Organism: Actinobacillus indolicus. Proteins placed by automatic annotation (unreviewed entries).

Sub-pathway: D-fructose 6-phosphate from N-acetylneuraminate
Step 1 of 5: N-acetylneuraminate lyase (EC 4.1.3.3). Genes: nanA (EXH44_00115, A0A4P7CD95)
  aceneuramate = aldehydo-N-acetyl-D-mannosamine + pyruvate [RHEA:23296]
Step 3 of 5: N-acylglucosamine-6-phosphate 2-epimerase (EC 5.1.3.9). Genes: nanE (EXH44_07545, A0A4V0IGM1)
  an N-acyl-D-glucosamine 6-phosphate = an N-acyl-D-mannosamine 6-phosphate [RHEA:23932]
Step 5 of 5: glucosamine-6-phosphate deaminase (EC 3.5.99.6). Genes: nagB (EXH44_04430, A0A4P7CF65)
  alpha-D-glucosamine 6-phosphate + H2O = beta-D-fructose 6-phosphate + NH4(+) [RHEA:12172]

Pathway: N-acetylneuraminate degradation (amino-sugar metabolism) in Actinobacillus indolicus.
